A KEGG organism pathway
Organism: Bos javanicus (banteng) (Eukaryotes > Animals > Mammals > Artiodactyla)
Projected from a reference pathway through KEGG orthologs, so not all of it need apply to this organism.
Only part of this genome's gene assignments is listed here.

[Genes]
  GLUD1 (133240548): glutamate dehydrogenase (NAD(P)+) [K00261; EC 1.4.1.3]
  GLS2 (133247688): glutaminase [K01425; EC 3.5.1.2]
  GLS (133261802): glutaminase [K01425; EC 3.5.1.2]
  ATP1B1 (133227712): sodium/potassium-transporting ATPase subunit beta [K01540]
  ATP1B2 (133231395): sodium/potassium-transporting ATPase subunit beta [K01540]
  ATP1B4 (133242437): sodium/potassium-transporting ATPase subunit beta [K01540]
  ATP1B3 (133249407): sodium/potassium-transporting ATPase subunit beta [K01540]
  SLC9A3 (133233814): solute carrier family 9 (sodium/hydrogen exchanger), member 3 [K12040]
  SLC4A4 (133249675): solute carrier family 4 (sodium bicarbonate cotransporter), member 4 [K13575]
  CA4 (133231739): carbonic anhydrase 4 [K18246; EC 4.2.1.1]

The pathway described above: Proximal tubule bicarbonate reclamation - Bos javanicus (banteng)
KEGG pathway bjv04964
Class: Organismal Systems > Excretory system
